A KEGG organism pathway
Organism: Mesotoga prima (Prokaryotes > Bacteria > Thermotogota > Mesotoga)
Projected from a reference pathway through KEGG orthologs, so not all of it need apply to this organism.

Reaction sequence 1 (genes listed for only part of it):
(1) L-Aspartate => 4-Phospho-L-aspartate. ATP + L-Aspartate <=> ADP + 4-Phospho-L-aspartate (R00480, EC 2.7.2.4). Catalysed by aspartate kinase: Theba_1106; bifunctional aspartokinase / homoserine dehydrogenase 1: Theba_0159, Theba_0166.
(2) 4-Phospho-L-aspartate => L-Aspartate 4-semialdehyde. L-Aspartate 4-semialdehyde + Orthophosphate + NADP+ <=> 4-Phospho-L-aspartate + NADPH + H+ (R02291, EC 1.2.1.11). Catalysed by aspartate-semialdehyde dehydrogenase: Theba_1101.
(3) L-Aspartate 4-semialdehyde => (2S,4S)-4-Hydroxy-2,3,4,5-tetrahydrodipicolinate. L-Aspartate 4-semialdehyde + Pyruvate <=> (2S,4S)-4-Hydroxy-2,3,4,5-tetrahydrodipicolinate + H2O (R10147, EC 4.3.3.7). Catalysed by 4-hydroxy-tetrahydrodipicolinate synthase: Theba_1103, Theba_2361.
(4) (2S,4S)-4-Hydroxy-2,3,4,5-tetrahydrodipicolinate => 2,3,4,5-Tetrahydrodipicolinate. 2,3,4,5-Tetrahydrodipicolinate + NAD+ + H2O <=> (2S,4S)-4-Hydroxy-2,3,4,5-tetrahydrodipicolinate + NADH + H+ (R04198, EC 1.17.1.8). Catalysed by 4-hydroxy-tetrahydrodipicolinate reductase: Theba_1104. Alternatively: 2,3,4,5-Tetrahydrodipicolinate + NADP+ + H2O <=> (2S,4S)-4-Hydroxy-2,3,4,5-tetrahydrodipicolinate + NADPH + H+ (R04199, EC 1.17.1.8). Catalysed by 4-hydroxy-tetrahydrodipicolinate reductase: Theba_1104.
(5) 2,3,4,5-Tetrahydrodipicolinate => N-Acetyl-L-2-amino-6-oxopimelate. 2,3,4,5-Tetrahydrodipicolinate + Acetyl-CoA + H2O <=> N-Acetyl-L-2-amino-6-oxopimelate + CoA (R04364, EC 2.3.1.89). Catalysed by tetrahydrodipicolinate N-acetyltransferase: Theba_1105.
(6) N-Acetyl-L-2-amino-6-oxopimelate => N6-Acetyl-LL-2,6-diaminoheptanedioate. Reaction R04467. No gene is listed for this step.
(7) N6-Acetyl-LL-2,6-diaminoheptanedioate <=> LL-2,6-Diaminoheptanedioate. N6-Acetyl-LL-2,6-diaminoheptanedioate + H2O <=> Acetate + LL-2,6-Diaminoheptanedioate (R02733, EC 3.5.1.47). Catalysed by N-acetyldiaminopimelate deacetylase: Theba_1365.
(8) LL-2,6-Diaminoheptanedioate <=> meso-2,6-Diaminoheptanedioate (R02735, EC 5.1.1.7). Catalysed by diaminopimelate epimerase: Theba_1102.
(9) meso-2,6-Diaminoheptanedioate => L-Lysine. meso-2,6-Diaminoheptanedioate <=> L-Lysine + CO2 (R00451, EC 4.1.1.20). Catalysed by diaminopimelate decarboxylase: Theba_1108.

Reaction sequence 2 (genes listed for only part of it):
(1) L-Aspartate => 4-Phospho-L-aspartate. Reaction R00480 (Theba_1106, Theba_0159, Theba_0166), as in step 1 of reaction sequence 1.
(2) 4-Phospho-L-aspartate => L-Aspartate 4-semialdehyde. Reaction R02291 (Theba_1101), as in step 2 of reaction sequence 1.
(3) L-Aspartate 4-semialdehyde => (2S,4S)-4-Hydroxy-2,3,4,5-tetrahydrodipicolinate. Reaction R10147 (Theba_1103, Theba_2361), as in step 3 of reaction sequence 1.
(4) (2S,4S)-4-Hydroxy-2,3,4,5-tetrahydrodipicolinate => 2,3,4,5-Tetrahydrodipicolinate. Reaction R04198 (Theba_1104), as in step 4 of reaction sequence 1. Alternatively: Reaction R04199 (Theba_1104), as in step 4 of reaction sequence 1.
(5) 2,3,4,5-Tetrahydrodipicolinate => N-Succinyl-2-L-amino-6-oxoheptanedioate. Reaction R04365. No gene is listed for this step.
(6) N-Succinyl-2-L-amino-6-oxoheptanedioate <=> N-Succinyl-LL-2,6-diaminoheptanedioate. N-Succinyl-LL-2,6-diaminoheptanedioate + 2-Oxoglutarate <=> N-Succinyl-2-L-amino-6-oxoheptanedioate + L-Glutamate (R04475, EC 2.6.1.17). Catalysed by acetylornithine/N-succinyldiaminopimelate aminotransferase: Theba_1107.
(7) N-Succinyl-LL-2,6-diaminoheptanedioate => LL-2,6-Diaminoheptanedioate. N-Succinyl-LL-2,6-diaminoheptanedioate + H2O <=> Succinate + LL-2,6-Diaminoheptanedioate (R02734, EC 3.5.1.18). Catalysed by succinyl-diaminopimelate desuccinylase: Theba_2116, Theba_2504, Theba_2678.
(8) LL-2,6-Diaminoheptanedioate <=> meso-2,6-Diaminoheptanedioate. Reaction R02735 (Theba_1102), as in step 8 of reaction sequence 1.
(9) meso-2,6-Diaminoheptanedioate => L-Lysine. Reaction R00451 (Theba_1108), as in step 9 of reaction sequence 1.

Further reactions:
  2-Oxoadipate <=> L-2-Aminoadipate. L-2-Aminoadipate + 2-Oxoglutarate <=> 2-Oxoadipate + L-Glutamate (R01939, EC 2.6.1.39). Catalysed by 2-aminoadipate transaminase: Theba_1373.
  meso-2,6-Diaminoheptanedioate => UDP-N-acetylmuramoyl-L-alanyl-gamma-D-glutamyl-meso-2,6-diaminopimelate. ATP + UDP-N-acetylmuramoyl-L-alanyl-D-glutamate + meso-2,6-Diaminoheptanedioate <=> ADP + Orthophosphate + UDP-N-acetylmuramoyl-L-alanyl-gamma-D-glutamyl-meso-2,6-diaminopimelate (R02788, EC 6.3.2.13). Catalysed by UDP-N-acetylmuramoyl-L-alanyl-D-glutamate--2,6-diaminopimelate ligase: Theba_1485.
  UDP-N-acetylmuramoyl-L-alanyl-gamma-D-glutamyl-meso-2,6-diaminopimelate => UDP-N-acetylmuramoyl-L-alanyl-D-glutamyl-6-carboxy-L-lysyl-D-alanyl-D-alanine. ATP + UDP-N-acetylmuramoyl-L-alanyl-gamma-D-glutamyl-meso-2,6-diaminopimelate + D-Alanyl-D-alanine <=> ADP + Orthophosphate + UDP-N-acetylmuramoyl-L-alanyl-D-glutamyl-6-carboxy-L-lysyl-D-alanyl-D-alanine (R04617, EC 6.3.2.10). Catalysed by UDP-N-acetylmuramoyl-tripeptide--D-alanyl-D-alanine ligase: Theba_1486.
  L-Homoserine <=> L-Aspartate 4-semialdehyde. L-Homoserine + NAD+ <=> L-Aspartate 4-semialdehyde + NADH + H+ (R01773, EC 1.1.1.3). Catalysed by bifunctional aspartokinase / homoserine dehydrogenase 1: Theba_0159, Theba_0166.
  L-Homoserine <=> L-Aspartate 4-semialdehyde. L-Homoserine + NADP+ <=> L-Aspartate 4-semialdehyde + NADPH + H+ (R01775, EC 1.1.1.3). Catalysed by bifunctional aspartokinase / homoserine dehydrogenase 1: Theba_0159, Theba_0166.

Name of this pathway: Lysine biosynthesis - Mesotoga prima
KEGG pathway mpg00300
Class: Metabolism > Amino acid metabolism
